Methane metabolism in Postia placenta (strain ATCC 44394 / Madison 698-R)
Subsystem of Path2Models BMID000000140988, a genome-scale metabolic model of Postia placenta (strain ATCC 44394 / Madison 698-R). It holds 5 reactions and 7 genes.
The model assigns no subsystems; reactions are grouped by the KEGG pathway of their KEGG reaction, so a group may be only a fragment of its pathway. Arrows are two-way because the pipeline did not curate directions.

1. ATP:acetate phosphotransferase (MNXR390_i), EC 2.7.2.1, 2.7.2.15
   acetyl phosphate(2-) + ADP ⇌ acetate + ATP  (intracellular)
   Genes: POSPLDRAFT_87730
   KEGG R00315

2. Methanol:oxygen oxidereductase (MNXR10335_i), EC 1.1.3.13
   hydrogen peroxide + formaldehyde ⇌ methanol + dioxygen  (intracellular)
   Genes: POSPLDRAFT_112060 or POSPLDRAFT_112311 or POSPLDRAFT_116667 or POSPLDRAFT_123169 or POSPLDRAFT_99098
   KEGG R00608

3. methanol:NAD+ oxidoreductase (MNXR640_i), EC 1.1.1.244
   H(+) + NADH(2-) + formaldehyde ⇌ methanol + NAD(+)  (intracellular)
   Genes: POSPLDRAFT_112060 or POSPLDRAFT_112311 or POSPLDRAFT_116667 or POSPLDRAFT_123169 or POSPLDRAFT_99098
   KEGG R00605

4. methanol:ferricytochrome-c oxidoreductase (MNXR14745_i), EC 1.1.2.7
   2 H(+) + 2 ferrocytochrome c + formaldehyde ⇌ methanol + 2 ferricytochrome c  (intracellular)
   Genes: POSPLDRAFT_112060 or POSPLDRAFT_112311 or POSPLDRAFT_116667 or POSPLDRAFT_123169 or POSPLDRAFT_99098
   KEGG R01146

5. Formate:NAD+ oxidoreductase (MNXR2200_i), EC 1.2.1.2
   formate + NAD(+) ⇌ NADH(2-) + CO(2)  (intracellular)
   Genes: POSPLDRAFT_98518
   KEGG R00519

Genes: POSPLDRAFT_87730, POSPLDRAFT_98518, POSPLDRAFT_112060, POSPLDRAFT_112311, POSPLDRAFT_116667, POSPLDRAFT_123169, POSPLDRAFT_99098